TCA cycle in Altererythrobacter marensis KCTC 22370
Subsystem of EMBL GEMs Altererythrobacter marensis KCTC 22370, a genome-scale metabolic model of Altererythrobacter marensis KCTC 22370. It holds 3 reactions and 2 genes.
The model file names no subsystems; reactions are grouped by the subsystem or pathway that their identifiers have in BiGG, VMH, KEGG or MetaCyc, so a group may be only a fragment of its pathway.

reaction | equation | compartment | EC | gene rule | PMID
2-oxoglutarate synthase (rev) | 2-Oxoglutarate + CoA + H+ + Oxidized ferredoxin -> CO2 + Succinyl-CoA + Reduced ferredoxin | cytosol | 1.2.7.3 | - | -
Pyruvate dehydrogenase (dihydrolipoamide dehydrogenase) reversible | NAD+ + Dihydrolipoamide -> H+ + NADH + Lipoamide | cytosol | 1.8.1.4 | WP_047805764.1 | -
Oxoglutarate dehydrogenase (lipoamide) | 2-Oxoglutarate + H+ + Lipoamide <-> CO2 + S Succinyldihydrolipoamide | cytosol | 1.2.4.2 | WP_047805767.1 | -